A KEGG organism pathway
Organism: Bacterioplanoides sp. SCSIO 12839 (Prokaryotes > Bacteria > other Gammaproteobacteria > Bacterioplanoides)
Projected from a reference pathway through KEGG orthologs, so not all of it need apply to this organism.
Only part of this genome's gene assignments is listed here.

## Reaction sequence 1
(1) UDP => dUDP. dUDP + Thioredoxin disulfide + H2O <=> Thioredoxin + UDP (R02018, EC 1.17.4.1). Catalysed by ribonucleoside-diphosphate reductase alpha chain: nrdA (KFF03_03425), KFF03_05170; ribonucleoside-diphosphate reductase beta chain: nrdB (KFF03_03420).
(2) dUDP <=> dUTP. ATP + dUDP <=> ADP + dUTP (R02331, EC 2.7.4.6). Catalysed by nucleoside-diphosphate kinase: ndk (KFF03_12810).
(3) dUTP => dUMP. dUTP + H2O <=> dUMP + Diphosphate (R02100, EC 3.6.1.23). Catalysed by dUTP diphosphatase: dut (KFF03_02165).
(4) dUMP => dTMP. dUMP + 5,10-Methylenetetrahydrofolate <=> Dihydrofolate + dTMP (R02101, EC 2.1.1.45). Catalysed by thymidylate synthase: thyA (KFF03_16920).
(5) dTMP => dTDP. ATP + dTMP <=> ADP + dTDP (R02094, EC 2.7.4.9). Catalysed by dTMP kinase: KFF03_08510.
(6) dTDP <=> dTTP. ATP + dTDP <=> ADP + dTTP (R02093, EC 2.7.4.6). Catalysed by nucleoside-diphosphate kinase: ndk.

## Reaction sequence 2
(1) UMP <=> UDP. ATP + UMP <=> ADP + UDP (R00158, EC 2.7.4.22). Catalysed by uridylate kinase: pyrH (KFF03_03915).
(2) UDP <=> UTP. ATP + UDP <=> ADP + UTP (R00156, EC 2.7.4.6). Catalysed by nucleoside-diphosphate kinase: ndk.
(3) UTP => CTP. ATP + UTP + Ammonia <=> ADP + Orthophosphate + CTP (R00571, EC 6.3.4.2). Catalysed by CTP synthase: KFF03_13945. Alternatively: ATP + UTP + L-Glutamine + H2O <=> ADP + Orthophosphate + CTP + L-Glutamate (R00573, EC 6.3.4.2). Catalysed by CTP synthase: KFF03_13945.
(4) CTP <=> CDP. ATP + CDP <=> ADP + CTP (R00570, EC 2.7.4.6). Catalysed by nucleoside-diphosphate kinase: ndk.

## Reaction sequence 3
(1) ADP => dADP. dADP + Thioredoxin disulfide + H2O <=> Thioredoxin + ADP (R02017, EC 1.17.4.1). Catalysed by ribonucleoside-diphosphate reductase alpha chain: nrdA, KFF03_05170; ribonucleoside-diphosphate reductase beta chain: nrdB.
(2) dADP => dATP. ATP + dADP <=> ADP + dATP (R01137, EC 2.7.4.6). Catalysed by nucleoside-diphosphate kinase: ndk.
(3) New starting compound: GDP => dGDP. dGDP + Thioredoxin disulfide + H2O <=> GDP + Thioredoxin (R02019, EC 1.17.4.1). Catalysed by ribonucleoside-diphosphate reductase alpha chain: nrdA, KFF03_05170; ribonucleoside-diphosphate reductase beta chain: nrdB.
(4) dGDP => dGTP. ATP + dGDP <=> ADP + dGTP (R01857, EC 2.7.4.6). Catalysed by nucleoside-diphosphate kinase: ndk.
(5) New starting compound: CDP => dCDP. dCDP + Thioredoxin disulfide + H2O <=> Thioredoxin + CDP (R02024, EC 1.17.4.1). Catalysed by ribonucleoside-diphosphate reductase alpha chain: nrdA, KFF03_05170; ribonucleoside-diphosphate reductase beta chain: nrdB.
(6) dCDP <=> dCTP. ATP + dCDP <=> ADP + dCTP (R02326, EC 2.7.4.6). Catalysed by nucleoside-diphosphate kinase: ndk.
(7) New starting compound: UDP => dUDP. Reaction R02018 (nrdA, KFF03_05170, nrdB), as in step 1 of reaction sequence 1.
(8) dUDP <=> dUTP. Reaction R02331 (ndk), as in step 2 of reaction sequence 1.

## Reaction sequence 4
(1) L-Glutamine => Carbamoyl phosphate. 2 ATP + L-Glutamine + HCO3- + H2O <=> 2 ADP + Orthophosphate + L-Glutamate + Carbamoyl phosphate (R00575, EC 6.3.5.5). Catalysed by carbamoyl-phosphate synthase large subunit: carB (KFF03_02980); carbamoyl-phosphate synthase small subunit: carA (KFF03_02975).
(2) Carbamoyl phosphate => N-Carbamoyl-L-aspartate. Carbamoyl phosphate + L-Aspartate <=> Orthophosphate + N-Carbamoyl-L-aspartate (R01397, EC 2.1.3.2). Catalysed by aspartate carbamoyltransferase catalytic subunit: KFF03_16025.
(3) N-Carbamoyl-L-aspartate <=> (S)-Dihydroorotate. (S)-Dihydroorotate + H2O <=> N-Carbamoyl-L-aspartate (R01993, EC 3.5.2.3). Catalysed by dihydroorotase: pyrC (KFF03_12910), KFF03_16030.
(4) (S)-Dihydroorotate <=> Orotate. (S)-Dihydroorotate + Quinone <=> Orotate + Hydroquinone (R01868, EC 1.3.5.2). Catalysed by dihydroorotate dehydrogenase: KFF03_06100.
(5) Orotate + 5-Phospho-alpha-D-ribose 1-diphosphate <=> Orotidine 5'-phosphate. Orotidine 5'-phosphate + Diphosphate <=> Orotate + 5-Phospho-alpha-D-ribose 1-diphosphate (R01870, EC 2.4.2.10). Catalysed by orotate phosphoribosyltransferase: pyrE (KFF03_15340).
(6) Orotidine 5'-phosphate => UMP. Orotidine 5'-phosphate <=> UMP + CO2 (R00965, EC 4.1.1.23). Catalysed by orotidine-5'-phosphate decarboxylase: pyrF (KFF03_06210).

## Further reactions
- Uracil => UMP. UMP + Diphosphate <=> Uracil + 5-Phospho-alpha-D-ribose 1-diphosphate (R00966, EC 2.4.2.9). Catalysed by uracil phosphoribosyltransferase: upp (KFF03_06395); pyrimidine operon attenuation protein / uracil phosphoribosyltransferase: pyrR (KFF03_16020).
- UMP => Uridine. UMP + H2O <=> Uridine + Orthophosphate (R00963, EC 3.1.3.5). Catalysed by 5'/3'-nucleotidase: surE (KFF03_13915).
- UMP => Uracil. UMP + H2O <=> Uracil + D-Ribose 5-phosphate (R12955, EC 3.2.2.10). Catalysed by pyrimidine/purine-5'-nucleotide nucleosidase: KFF03_04355.
- Uridine <=> Uracil. Uridine + Orthophosphate <=> Uracil + alpha-D-Ribose 1-phosphate (R01876, EC 2.4.2.2). Catalysed by purine/pyrimidine-nucleoside phosphorylase: KFF03_07195.
- dUMP => dUDP. ATP + dUMP <=> ADP + dUDP (R02098, EC 2.7.4.9). Catalysed by dTMP kinase: KFF03_08510.
- dUMP => Deoxyuridine. dUMP + H2O <=> Deoxyuridine + Orthophosphate (R02102, EC 3.1.3.5). Catalysed by 5'/3'-nucleotidase: surE.
- Deoxyuridine <=> Uracil. Deoxyuridine + Orthophosphate <=> Uracil + 2-Deoxy-D-ribose 1-phosphate (R02484, EC 2.4.2.4). Catalysed by thymidine phosphorylase: KFF03_13290.
- dTMP => Thymidine. dTMP + H2O <=> Thymidine + Orthophosphate (R01569, EC 3.1.3.5). Catalysed by 5'/3'-nucleotidase: surE.
- dTMP => Thymine. dTMP + H2O <=> Thymine + 2-Deoxy-D-ribose 1-phosphate (R12956, EC 3.2.2.10). Catalysed by pyrimidine/purine-5'-nucleotide nucleosidase: KFF03_04355.
- Thymidine <=> Thymine + 2-Deoxy-D-ribose 1-phosphate. Thymidine + Orthophosphate <=> Thymine + 2-Deoxy-D-ribose 1-phosphate (R01570, EC 2.4.2.2, 2.4.2.4). Catalysed by thymidine phosphorylase: KFF03_13290; purine/pyrimidine-nucleoside phosphorylase: KFF03_07195.
- dTTP => dTMP. dTTP + H2O <=> dTMP + Diphosphate (R11323, EC 3.6.1.9, 3.6.1.-). Catalysed by nucleoside triphosphate diphosphatase: mazG (KFF03_11655); nucleoside triphosphate pyrophosphatase: maf (KFF03_16320).
- UTP => UMP. UTP + H2O <=> UMP + Diphosphate (R00662, EC 3.6.1.9, 3.6.1.-). Catalysed by nucleoside triphosphate diphosphatase: mazG; nucleoside triphosphate pyrophosphatase: maf.
- UTP => dUTP. UTP + Formate <=> dUTP + CO2 + H2O (R11635, EC 1.1.98.6). Catalysed by ribonucleoside-triphosphate reductase (formate): nrdD (KFF03_05315).
- CTP => CMP. CTP + H2O <=> CMP + Diphosphate (R00515, EC 3.6.1.9, 3.6.1.-). Catalysed by nucleoside triphosphate diphosphatase: mazG; nucleoside triphosphate pyrophosphatase: maf.
- CMP => Cytosine. CMP + H2O <=> Cytosine + D-Ribose 5-phosphate (R00510, EC 3.2.2.10). Catalysed by pyrimidine/purine-5'-nucleotide nucleosidase: KFF03_04355.
- Cytosine <=> Cytidine. Cytidine + Orthophosphate <=> Cytosine + alpha-D-Ribose 1-phosphate (R02296, EC 2.4.2.2). Catalysed by purine/pyrimidine-nucleoside phosphorylase: KFF03_07195.
- CMP => Cytidine. CMP + H2O <=> Cytidine + Orthophosphate (R00511, EC 3.1.3.5). Catalysed by 5'/3'-nucleotidase: surE.
- CMP <=> CDP. ATP + CMP <=> ADP + CDP (R00512, EC 2.7.4.25). Catalysed by CMP/dCMP kinase: cmk (KFF03_06185).
- dCMP => Deoxycytidine. dCMP + H2O <=> Deoxycytidine + Orthophosphate (R01664, EC 3.1.3.5). Catalysed by 5'/3'-nucleotidase: surE.
- dCMP <=> dCDP. ATP + dCMP <=> ADP + dCDP (R01665, EC 2.7.4.25). Catalysed by CMP/dCMP kinase: cmk.
- 2'-Deoxy-5-hydroxymethylcytidine-5'-diphosphate => 2'-Deoxy-5-hydroxymethylcytidine-5'-triphosphate. 2'-Deoxy-5-hydroxymethylcytidine-5'-diphosphate + ATP <=> 2'-Deoxy-5-hydroxymethylcytidine-5'-triphosphate + ADP (R00139, EC 2.7.4.6). Catalysed by nucleoside-diphosphate kinase: ndk.
- dCTP => dUTP. dCTP + H2O <=> dUTP + Ammonia (R02325, EC 3.5.4.13). Catalysed by dCTP deaminase: dcd (KFF03_06300).
- CTP => dCTP. CTP + Formate <=> dCTP + CO2 + H2O (R11636, EC 1.1.98.6). Catalysed by ribonucleoside-triphosphate reductase (formate): nrdD.
- 3'-UMP => Uridine. 3'-UMP + H2O <=> Uridine + Orthophosphate (R01877, EC 3.1.3.6). Catalysed by 5'/3'-nucleotidase: surE.
- 3'-CMP => Cytidine. 3'-CMP + H2O <=> Cytidine + Orthophosphate (R02370, EC 3.1.3.6). Catalysed by 5'/3'-nucleotidase: surE.

Name of this pathway: Pyrimidine metabolism - Bacterioplanoides sp. SCSIO 12839
KEGG pathway bacz00240
Class: Metabolism > Nucleotide metabolism

## Modules complete in this genome
- Pyrimidine ribonucleotide biosynthesis, UMP => UDP/UTP,CDP/CTP (M00052)
- Deoxyribonucleotide biosynthesis, ADP/GDP/CDP/UDP => dATP/dGTP/dCTP/dUTP (M00053)
- Pyrimidine deoxyribonucleotide biosynthesis, UDP => dTTP (M00938)
